MapMan bin: Phytohormone action > cytokinin
Species: Durio zibethinus
Database: MapMan bin assignment (PLAZA 5.0)
Identifier: 11.4
Parent bin: Phytohormone action
Child terms with annotated genes: Phytohormone action > cytokinin > biosynthesis (26); Phytohormone action > cytokinin > perception and signal transduction (57); Phytohormone action > cytokinin > conjugation and degradation (13); Phytohormone action > cytokinin > transport (3)

Phytohormone action > cytokinin > biosynthesis (26):
- Duzib041G0159
- Duzib041G0493
- Duzib052G1018
- Duzib093G0895
- Duzib093G1160
- Duzib093G1234
- Duzib093G2034
- Duzib106G0142
- Duzib116G0513
- Duzib116G0762
- Duzib128G1175
- Duzib128G1508
- Duzib132G0133
- Duzib133G0725
- Duzib151G0102
- Duzib168G0933
- Duzib168G1337
- Duzib168G1486
- Duzib168G1749
- Duzib170G0777
- Duzib187G1489
- Duzib211G0239
- Duzib212G0212
- Duzib248G0709
- Duzib268G0072
- Duzib268G0906

Phytohormone action > cytokinin > perception and signal transduction (57):
Duzib268G1551, Duzib248G1570, Duzib251G0540, Duzib138G1724, Duzib138G0051, Duzib106G0475, Duzib138G1898, Duzib160G0067, Duzib114G0253, Duzib235G0680, Duzib093G1159, Duzib235G0208, Duzib128G0312, Duzib205G0057, Duzib168G0687, Duzib212G0159, Duzib133G0898, Duzib170G0821, Duzib133G1252, Duzib116G0769, Duzib093G1459, Duzib150G1534, Duzib187G0513, Duzib177G0355, Duzib187G0692,
Duzib128G1409, Duzib150G1502, Duzib168G1845, Duzib268G0709, Duzib084G0854, Duzib211G0635, Duzib251G0585, Duzib068G1218, Duzib170G0963, Duzib052G1099, Duzib150G0649, Duzib205G1753, Duzib177G0416, Duzib187G1639, Duzib268G0379, Duzib106G0614, Duzib168G0759, Duzib248G0389, Duzib192G0371, Duzib168G1980, Duzib068G0544, Duzib150G0084, Duzib128G2008, Duzib192G0123, Duzib128G0364,
Duzib248G1177, Duzib151G0330, Duzib248G0484, Duzib251G0681, Duzib114G0639, Duzib093G1406, Duzib251G0258

Phytohormone action > cytokinin > conjugation and degradation (13):
Duzib168G1062 Duzib187G1275 Duzib041G0265 Duzib093G0372 Duzib093G0953 Duzib114G0785 Duzib128G1283 Duzib128G0366 Duzib150G1648 Duzib168G1163 Duzib093G0862 Duzib093G1522 Duzib150G1446

Phytohormone action > cytokinin > transport (3):
Duzib068G1279, Duzib205G1136, Duzib251G0778
